Cell wall organisation > sporopollenin > biosynthesis > hydroxyalkyl alpha-pyrone synthase
Cardamine hirsuta, MapMan bin assignment (PLAZA 5.0)

Identifier: 21.8.1.5
Parent bin: Cell wall organisation > sporopollenin > biosynthesis

Genes assigned to this bin (3):
- CARHR243140
- CARHR000290
- CARHR248080
